EMBL GEMs Defluviimonas indica DSM 24802: Inorganic Ion Transport and Metabolism
Organism: Defluviimonas indica DSM 24802
42 reactions and 34 genes.
The model file names no subsystems; reactions are grouped by the subsystem or pathway that their identifiers have in BiGG, VMH, KEGG or MetaCyc, so a group may be only a fragment of its pathway.

1. Arsenate reductase, EC 1.20.4.1
   Arsenate + 2 Reduced glutathione → Arsenite + Oxidized glutathione + H2O  (cytosol)
   Genes: WP_035838399.1

2. Calcium / sodium antiporter (1:1)
   Calcium [cytosol] + Sodium [periplasm] ⇌ Sodium [cytosol] + Calcium [periplasm]
   Genes: WP_035839690.1

3. Chloride transport out via proton antiport (2:1) (periplasm)
   H+ [cytosol] + 2 Chloride [periplasm] → 2 Chloride [cytosol] + H+ [periplasm]
   Genes: WP_051646044.1 or WP_081825199.1

4. Cuprous Oxidase (Cu+1), EC 1.16.3
   4 Cu+ + 4 H+ + O2 → 4 Cu2+ + 2 H2O  (periplasm)
   Genes: WP_035837334.1 or WP_081824853.1

5. Copper transport in via permease (no H+)
   Cu2+ [periplasm] → Cu2+ [cytosol]

6. Copper (Cu+2) ABC transporter (periplasm), EC 3.6.3.4
   ATP [cytosol] + Cu2+ [cytosol] + H2O [cytosol] → ADP [cytosol] + H+ [cytosol] + Phosphate [cytosol] + Cu2+ [periplasm]
   Genes: WP_035840698.1 or WP_051645941.1

7. Fe-enterobactin transport via ABC system (periplasm), EC 3.6.3.34
   ATP [cytosol] + H2O [cytosol] + Fe-enterobactin [periplasm] → ADP [cytosol] + Fe-enterobactin [cytosol] + H+ [cytosol] + Phosphate [cytosol]

8. Fe-enterobactin reduction (Fe(III)-unloading)
   2 Fe-enterobactin + Reduced FMN → 2 Enterochelin + 2 Fe2+ + FMN + 2 H+  (cytosol)

9. Iron (Fe+2) transport out via proton antiport (periplasm)
   Fe2+ [cytosol] + H+ [periplasm] → H+ [cytosol] + Fe2+ [periplasm]
   Genes: WP_035845509.1

10. Iron (II) transport in via proton symport (periplasm)
   Fe2+ [periplasm] + H+ [periplasm] → Fe2+ [cytosol] + H+ [cytosol]
   Genes: WP_035845623.1

11. Ferroxidase, EC 1.16.3.1
   4 Fe2+ + 4 H+ + O2 → 4 Fe3+ + 2 H2O  (periplasm)
   Genes: WP_035837334.1 or WP_081824853.1

12. Enterochelin transport (secretion periplasm)
   Enterochelin [periplasm] + H+ [periplasm] → H+ [cytosol] + Enterochelin [extracellular space]
   Genes: WP_035837651.1 or WP_035840987.1

13. Mercury (Hg+2) ABC transporter (periplasm)
   ATP [cytosol] + H2O [cytosol] + Hg2+ [cytosol] → ADP [cytosol] + H+ [cytosol] + Phosphate [cytosol] + Hg2+ [periplasm]
   Genes: WP_035840698.1

14. Mercury (Hg+2) transport out via proton antiport (periplasm)
   Hg2+ [cytosol] + H+ [periplasm] → H+ [cytosol] + Hg2+ [periplasm]
   Genes: WP_035845509.1

15. Magnesium (+2) transport in via diffusion
   Magnesium [periplasm] → Magnesium [cytosol]
   Genes: WP_035842982.1

16. Magnesium (Mg+2) ABC transporter (ubtake, periplasm), EC 3.6.3.2
   ATP [cytosol] + H2O [cytosol] + Magnesium [periplasm] → ADP [cytosol] + H+ [cytosol] + Magnesium [cytosol] + Phosphate [cytosol]
   Genes: WP_081825106.1

17. Manganese (Mn+2) transport out via proton antiport (periplasm)
   Mn2+ [cytosol] + H+ [periplasm] → H+ [cytosol] + Mn2+ [periplasm]
   Genes: WP_035840399.1 or WP_035845509.1

18. Molybdate transport via ABC system (periplasm), EC 3.6.3.29
   ATP [cytosol] + H2O [cytosol] + Molybdate [periplasm] → ADP [cytosol] + H+ [cytosol] + Molybdate [cytosol] + Phosphate [cytosol]
   Genes: WP_035844192.1 and WP_035844194.1 and WP_081825112.1

19. Sodium proton antiporter (H:NA is 2) (periplasm)
   Sodium [cytosol] + 2 H+ [periplasm] → 2 H+ [cytosol] + Sodium [periplasm]
   Genes: WP_081824943.1

20. Sodium transport out via proton antiport (cytoplasm to periplasm)
   Sodium [cytosol] + H+ [periplasm] → H+ [cytosol] + Sodium [periplasm]
   Genes: WP_092163976.1

21. Ammonia reversible transport (periplasm)
   Ammonium [periplasm] ⇌ Ammonium [cytosol]
   Genes: WP_035839085.1 (can also be spontaneous)

22. Nitrate transport in via nitrite antiport (periplasm)
   Nitrite [cytosol] + Nitrate [periplasm] → Nitrate [cytosol] + Nitrite [periplasm]
   Genes: WP_035843913.1

23. O2 transport via diffusion (periplasm)
   O2 [periplasm] ⇌ O2 [cytosol]
   Genes: none (spontaneous)

24. Phosphate transport via ABC system (uptake, periplasm), EC 3.6.3.27
   ATP [cytosol] + H2O [cytosol] + Phosphate [periplasm] → ADP [cytosol] + H+ [cytosol] + 2 Phosphate [cytosol]
   Genes: WP_035837651.1 and WP_035837654.1 and WP_035837655.1 and WP_035837744.1

25. Salmochelin S4 Fe III transport via ABC system periplasm
   ATP [cytosol] + H2O [cytosol] + Salmochelin-S4-Fe-III [periplasm] → ADP [cytosol] + H+ [cytosol] + Phosphate [cytosol] + Salmochelin-S4-Fe-III [cytosol]

26. Salmochelin S4 Fe III reduction Fe III unloading
   Reduced FMN + 2 Salmochelin-S4-Fe-III → 2 Fe2+ + FMN + 2 H+ + 2 Salmochelin-S4  (cytosol)

27. Salmochelin S4 transport secretion periplasm
   H+ [periplasm] + Salmochelin-S4 [periplasm] → H+ [cytosol] + Salmochelin-S4 [extracellular space]

28. Sulfate transport via ABC system (periplasm), EC 3.6.3.25
   ATP [cytosol] + H2O [cytosol] + Sulfate [periplasm] → ADP [cytosol] + H+ [cytosol] + Phosphate [cytosol] + Sulfate [cytosol]
   Genes: WP_035844192.1 and WP_035844194.1 and WP_081825112.1

29. Cadmium (Cd+2) ABC transporter (periplasm), EC 3.6.3.46
   ATP [cytosol] + Cadmium [cytosol] + H2O [cytosol] → ADP [cytosol] + H+ [cytosol] + Phosphate [cytosol] + Cadmium [periplasm]
   Genes: WP_035840698.1

30. Cadmium (+2) transport in via permease (no H+)
   Cadmium [periplasm] → Cadmium [cytosol]

31. Cadmium (Cd+2) transport out via proton antiport (periplasm)
   Cadmium [cytosol] + H+ [periplasm] → H+ [cytosol] + Cadmium [periplasm]
   Genes: WP_035840399.1 or WP_035845509.1

32. Cobalt (Co+2) ABC transporter (periplasm)
   ATP [cytosol] + Co2+ [cytosol] + H2O [cytosol] → ADP [cytosol] + H+ [cytosol] + Phosphate [cytosol] + Co2+ [periplasm]
   Genes: WP_035840698.1 or WP_081825068.1

33. Cobalt transport in via permease (no H+)
   Co2+ [periplasm] → Co2+ [cytosol]
   Genes: WP_035842982.1

34. Cobalt (Co+2) transport out via proton antiport (periplasm)
   Co2+ [cytosol] + H+ [periplasm] → H+ [cytosol] + Co2+ [periplasm]
   Genes: WP_035840399.1 or WP_035845509.1

35. Potassium transport in via proton symport (periplasm)
   H+ [periplasm] + Potassium [periplasm] → H+ [cytosol] + Potassium [cytosol]
   Genes: WP_035846657.1 or WP_081824979.1 or (WP_035845346.1 and WP_035846657.1)

36. Potassium transport out via proton antiport (periplasm)
   Potassium [cytosol] + H+ [periplasm] → H+ [cytosol] + Potassium [periplasm]
   Genes: WP_051645789.1

37. Nickle (Ni+2) ABC transporter (periplasm), EC 3.6.3.24
   ATP [cytosol] + H2O [cytosol] + Nickel [cytosol] → ADP [cytosol] + H+ [cytosol] + Phosphate [cytosol] + Nickel [periplasm]
   Genes: WP_035840698.1

38. Nickel (+2) transport in via permease (no H+)
   Nickel [periplasm] → Nickel [cytosol]
   Genes: WP_035842982.1

39. Nickle (Ni+2) transport out via proton antiport (periplasm)
   Nickel [cytosol] + H+ [periplasm] → H+ [cytosol] + Nickel [periplasm]
   Genes: WP_035840399.1 or WP_035845509.1

40. Zinc (Zn+2) ABC transporter, efflux (periplasm), EC 3.6.3.5
   ATP [cytosol] + H2O [cytosol] + Zinc [cytosol] → ADP [cytosol] + H+ [cytosol] + Phosphate [cytosol] + Zinc [periplasm]
   Genes: WP_035840698.1

41. Zinc (Zn+2) transport via ABC system (periplasm), EC 3.6.3.5
   ATP [cytosol] + H2O [cytosol] + Zinc [periplasm] → ADP [cytosol] + H+ [cytosol] + Phosphate [cytosol] + Zinc [cytosol]
   Genes: (WP_035837681.1 and WP_035837684.1 and WP_035837685.1) or (WP_035837681.1 and WP_035837685.1 and WP_035846354.1)

42. Zinc (Zn+2) transport out via proton antiport (periplasm)
   Zinc [cytosol] + H+ [periplasm] → H+ [cytosol] + Zinc [periplasm]
   Genes: WP_035840399.1 or WP_035845509.1